Erythritol degradation in Mesorhizobium sanjuanii

Class: Carbohydrate metabolism. Proteins placed by automatic annotation (unreviewed entries).

Member: L-erythrulose-1-phosphate isomerase (EC 5.3.1.33). Genes: CN311_24265 (A0A2A6F9B1), tpiA (CN311_23575, A0A2A6F9P5), tpiA (CN311_15280, A0A2A6FEF9), CN311_01415 (A0A2A6FN47)
  L-erythrulose 1-phosphate = D-erythrulose 4-phosphate [RHEA:49588]
